A KEGG organism pathway
Organism: Candidatus Mycalebacterium zealandia (Prokaryotes > Bacteria > Thermodesulfobacteriota > Mycalebacterium)
Derived from the reference map by orthology, which does not show that the pathway is active here.
Only part of this genome's gene assignments is listed here.

Reactions:
- di-trans,poly-cis-Undecaprenyl diphosphate => di-trans,poly-cis-Undecaprenyl phosphate. di-trans,poly-cis-Undecaprenyl diphosphate + H2O <=> di-trans,poly-cis-Undecaprenyl phosphate + Orthophosphate (R05627, EC 3.6.1.27). Catalysed by undecaprenyl-diphosphatase: GKS04_01955.

The pathway described above: Teichoic acid biosynthesis - Candidatus Mycalebacterium zealandia
KEGG pathway mzl00552
Class: Metabolism > Glycan biosynthesis and metabolism
